Organism: Spirodela polyrhiza
Source: MapMan bin assignment (PLAZA 5.0)

Genes assigned to this bin (1):
- Spipo2G0015300

MapMan bin: RNA biosynthesis > RNA polymerase II-dependent transcription > transcription elongation > PAF1C transcription initiation and elongation complex > component CDC73/PHP
Identifier: 15.3.5.1.5
Parent bin: RNA biosynthesis > RNA polymerase II-dependent transcription > transcription elongation > PAF1C transcription initiation and elongation complex
